Tetrahydrobiopterin biosynthesis in Plasmopara halstedii

Class: Cofactor biosynthesis. Proteins placed by automatic annotation (unreviewed entries).

Other members. Genes: A0A0P1ADN5
